L-phenylalanine biosynthesis in Amycolatopsis alkalitolerans

Class: Amino-acid biosynthesis. Proteins placed by automatic annotation (unreviewed entries).

Sub-pathway: phenylpyruvate from prephenate
Step 1 of 1: prephenate dehydratase (EC 4.2.1.51). Genes: pheA (FG385_10055, A0A5C4M6Z5)
  prephenate + H(+) = 3-phenylpyruvate + CO2 + H2O [RHEA:21648]
